L-lysine biosynthesis via DAP pathway in Terrimesophilobacter mesophilus

Class: Amino-acid biosynthesis. Proteins placed by automatic annotation (unreviewed entries).

Sub-pathway: (S)-tetrahydrodipicolinate from L-aspartate
Step 1 of 4: aspartate kinase (EC 2.7.2.4). Genes: E3N84_09445 (A0A4R8VC37)
  L-aspartate + ATP = 4-phospho-L-aspartate + ADP [RHEA:23776]
Step 2 of 4: aspartate-semialdehyde dehydrogenase (EC 1.2.1.11). Genes: asd (E3N84_09450, A0A4R8VCP1)
  L-aspartate 4-semialdehyde + phosphate + NADP(+) = 4-phospho-L-aspartate + NADPH + H(+) [RHEA:24284]
Step 3 of 4: 4-hydroxy-tetrahydrodipicolinate synthase (EC 4.3.3.7). Genes: dapA (E3N84_02475, A0A4R8V947), dapA (E3N84_09630, A0A4R8VCR9)
  L-aspartate 4-semialdehyde + pyruvate = (2S,4S)-4-hydroxy-2,3,4,5-tetrahydrodipicolinate + H2O + H(+) [RHEA:34171]
Step 4 of 4: 4-hydroxy-tetrahydrodipicolinate reductase (EC 1.17.1.8). Genes: dapB (E3N84_02490, A0A4R8VB03)
  (S)-2,3,4,5-tetrahydrodipicolinate + NADP(+) + H2O = (2S,4S)-4-hydroxy-2,3,4,5-tetrahydrodipicolinate + NADPH + H(+) [RHEA:35331]
  (S)-2,3,4,5-tetrahydrodipicolinate + NAD(+) + H2O = (2S,4S)-4-hydroxy-2,3,4,5-tetrahydrodipicolinate + NADH + H(+) [RHEA:35323]

Sub-pathway: LL-2,6-diaminopimelate from (S)-tetrahydrodipicolinate (succinylase route)
Step 1 of 3: 2,3,4,5-tetrahydropyridine-2,6-dicarboxylate N-succinyltransferase (EC 2.3.1.117). Genes: dapD (E3N84_10995, A0A4R8VBA1)
  (S)-2,3,4,5-tetrahydrodipicolinate + succinyl-CoA + H2O = (S)-2-succinylamino-6-oxoheptanedioate + CoA [RHEA:17325]

Sub-pathway: DL-2,6-diaminopimelate from LL-2,6-diaminopimelate
Step 1 of 1: diaminopimelate epimerase (EC 5.1.1.7). Genes: dapF (E3N84_02415, A0A4R8V942)
  (2S,6S)-2,6-diaminopimelate = meso-2,6-diaminopimelate [RHEA:15393]

Sub-pathway: L-lysine from DL-2,6-diaminopimelate
Step 1 of 1: diaminopimelate decarboxylase (EC 4.1.1.20). Genes: lysA (E3N84_11635, A0A4R8VCQ2)
  meso-2,6-diaminopimelate + H(+) = L-lysine + CO2 [RHEA:15101]
